Phosphatidylglycerol biosynthesis in Spongiibacter nanhainus

Class: Phospholipid metabolism. Proteins placed by automatic annotation (unreviewed entries).

Sub-pathway: phosphatidylglycerol from CDP-diacylglycerol
Step 2 of 2: phosphatidylglycerophosphatase (EC 3.1.3.27). Genes: I6N98_01700 (A0A7T4R1G1)
  a 1,2-diacyl-sn-glycero-3-phospho-(1'-sn-glycero-3'-phosphate) + H2O = a 1,2-diacyl-sn-glycero-3-phospho-(1'-sn-glycerol) + phosphate [RHEA:33751]
